Organism: Candidatus Venteria ishoeyi. Proteins placed by automatic annotation (unreviewed entries).

Sub-pathway: GDP-L-fucose from GDP-alpha-D-mannose
Step 2 of 2: GDP-L-fucose synthase (EC 1.1.1.271). Genes: fcl_1 (MBHS_00655, A0A1H6F5G5)
  GDP-beta-L-fucose + NADP(+) = GDP-4-dehydro-alpha-D-rhamnose + NADPH + H(+) [RHEA:18885]

Pathway: GDP-L-fucose biosynthesis via de novo pathway (nucleotide-sugar biosynthesis) in Candidatus Venteria ishoeyi.
